Organism: Mus musculus (translated from human by orthology)
Evidence: text mining, prediction, high-throughput screens or automatic expansion of pathway diagrams; not curated as such by hand

Text-mined or predicted regulation:
1. Cdk2 (Cyclin-dependent kinase 2) acts on [this gene product] [NetworKIN; PMID 17570479]
2. Gsk3b (Glycogen synthase kinase-3 beta) acts on [this gene product] [NetworKIN; PMID 17570479]
3. Mapk14 (Mitogen-activated protein kinase 14) acts on [this gene product] [NetworKIN; PMID 17570479]
4. Mapk9 (Mitogen-activated protein kinase 9) acts on [this gene product] [NetworKIN; PMID 17570479]
5. Rps6ka3 (Ribosomal protein S6 kinase alpha-3) acts on [this gene product] [NetworKIN; PMID 17570479]
6. Src (Proto-oncogene tyrosine-protein kinase Src) acts on [this gene product] [NetworKIN; PMID 17570479]
7. Transcription factors without a cited paper, each regulates transcription of [this gene product]: Arid3a, Atf3, Esrra, Etv4, Fosl1, Fosl2, Foxk2, Foxo1, Foxp1, Hnf1b, Hoxb13, Irf1, Jun, Jund, Klf4, Klf6, Klf9, Meis2, Nr1h2, Nr2f6, Pax8, Sox11, Sox13, Tbx21, Tcf7l2, Zfp384 [ReMap, DoRothEA confidence D]; Cebpa, E2f1, Egr1, Esr1, Ets1, Fos, Gata2, Gata3, Mitf, Spi1, Stat1, Tfap2c, Tp53 [PAZAR, DoRothEA confidence D]; Ctcf [JASPAR, PAZAR, DoRothEA confidence C]; Elf1, Elf3 [JASPAR, ReMap, DoRothEA confidence C]; Foxa1, Hnf4a [PAZAR, ReMap, DoRothEA confidence B]; Nr3c1 [ARACNe-GTEx, ReMap, DoRothEA confidence C]
8. Phosphorylation at Thr229 by Cdk2 [KEA; PMID 17570479]; Gsk3b [KEA; PMID 17570479]; Mapk9 [KEA; PMID 17570479]
9. Phosphorylation at Ser238 by Gsk3b [KEA; PMID 17570479]; Rps6ka3 [KEA; PMID 17570479]
10. Phosphorylation at Tyr241 by Src [KEA; PMID 17570479]

Target: Arhgap12
Identifier: Q8C0D4
Protein name: Rho GTPase-activating protein 12